Glycolysis in Aspergillus minisclerotigenes

Class: Carbohydrate degradation. Proteins placed by automatic annotation (unreviewed entries).

Sub-pathway: D-glyceraldehyde 3-phosphate and glycerone phosphate from D-glucose
Step 1 of 4: hexokinase (EC 2.7.1.1). Genes: BDV30DRAFT_218281 (A0A5N6IRC8), BDV30DRAFT_240881 (A0A5N6J0H3)
  a D-hexose + ATP = a D-hexose 6-phosphate + ADP + H(+) [RHEA:22740]
  D-fructose + ATP = D-fructose 6-phosphate + ADP + H(+) [RHEA:16125]
Step 2 of 4: glucose-6-phosphate isomerase (EC 5.3.1.9). Genes: pgi (BDV30DRAFT_214712, A0A5N6IWZ9)
  alpha-D-glucose 6-phosphate = beta-D-fructose 6-phosphate [RHEA:11816]
Step 3 of 4: 6-phosphofructokinase (EC 2.7.1.11). Genes: BDV30DRAFT_208780 (A0A5N6J783), BDV30DRAFT_202333 (A0A5N6JN07)
  beta-D-fructose 6-phosphate + ATP = beta-D-fructose 1,6-bisphosphate + ADP + H(+) [RHEA:16109]
Step 4 of 4: fructose-bisphosphate aldolase (EC 4.1.2.13). Genes: BDV30DRAFT_218522 (A0A5N6INW7), BDV30DRAFT_242320 (A0A5N6ITG4), BDV30DRAFT_227900 (A0A5N6IYJ2), BDV30DRAFT_237402 (A0A5N6J9Y8), BDV30DRAFT_192264 (A0A5N6JEL3), BDV30DRAFT_233374 (A0A5N6JKU6)
  beta-D-fructose 1,6-bisphosphate = D-glyceraldehyde 3-phosphate + dihydroxyacetone phosphate [RHEA:14729]

Sub-pathway: D-glyceraldehyde 3-phosphate from glycerone phosphate
Step 1 of 1: triose-phosphate isomerase (EC 5.3.1.1). Genes: BDV30DRAFT_9058 (A0A5N6IU07), BDV30DRAFT_206684 (A0A5N6JB11)
  D-glyceraldehyde 3-phosphate = dihydroxyacetone phosphate [RHEA:18585]

Sub-pathway: pyruvate from D-glyceraldehyde 3-phosphate
Step 1 of 5: glyceraldehyde-3-phosphate dehydrogenase (NAD(P)(+)) (phosphorylating) (EC 1.2.1.59). Genes: BDV30DRAFT_250783 (A0A5N6JG91)
  D-glyceraldehyde 3-phosphate + phosphate + NADP(+) = (2R)-3-phospho-glyceroyl phosphate + NADPH + H(+) [RHEA:10296]
Step 1 of 5: glyceraldehyde-3-phosphate dehydrogenase (phosphorylating) (EC 1.2.1.12); glyceraldehyde-3-phosphate dehydrogenase (NAD(P)(+)) (phosphorylating) (EC 1.2.1.59). Genes: BDV30DRAFT_203750 (A0A5N6JJB4), BDV30DRAFT_202432 (A0A5N6JN68)
  D-glyceraldehyde 3-phosphate + phosphate + NAD(+) = (2R)-3-phospho-glyceroyl phosphate + NADH + H(+) [RHEA:10300]
Step 3 of 5: phosphoglycerate mutase (2,3-diphosphoglycerate-dependent) (EC 5.4.2.11); phosphoglycerate mutase (2,3-diphosphoglycerate-independent) (EC 5.4.2.12). Genes: BDV30DRAFT_211137 (A0A5N6J486)
  (2R)-2-phosphoglycerate = (2R)-3-phosphoglycerate [RHEA:15901]
Step 4 of 5: phosphopyruvate hydratase (EC 4.2.1.11). Genes: BDV30DRAFT_216717 (A0A5N6IUL9)
  (2R)-2-phosphoglycerate = phosphoenolpyruvate + H2O [RHEA:10164]
Step 5 of 5: pyruvate kinase (EC 2.7.1.40). Genes: BDV30DRAFT_230596 (A0A5N6IQK8)
  pyruvate + ATP = phosphoenolpyruvate + ADP + H(+) [RHEA:18157]

Not placed at a step:
Other members. Genes: BDV30DRAFT_216855 (A0A5N6IRU0), BDV30DRAFT_159142 (A0A5N6IXV1), BDV30DRAFT_241284 (A0A5N6IZ04), BDV30DRAFT_202201 (A0A5N6JJI4)
